Organism: Mycetocola tolaasinivorans. Proteins placed by automatic annotation (unreviewed entries).

Other members. Genes: pgsA (D9V32_00145, A0A3L7ABQ8)

Pathway: phospholipid metabolism (lipid metabolism) in Mycetocola tolaasinivorans.
